Urate degradation in Neurospora tetrasperma FGSC 2508

Class: Purine metabolism. Proteins placed by automatic annotation (unreviewed entries).

Sub-pathway: (S)-allantoin from urate
Step 1 of 3: factor independent urate hydroxylase (EC 1.7.3.3). Genes: NEUTE1DRAFT_62263 (F8MKI3)
  urate + O2 + H2O = 5-hydroxyisourate + H2O2 [RHEA:21368]
